UDP-alpha-D-glucuronate biosynthesis in Schinkia azotoformans LMG 9581

Class: Nucleotide-sugar biosynthesis. Proteins placed by automatic annotation (unreviewed entries).

Sub-pathway: UDP-alpha-D-glucuronate from UDP-alpha-D-glucose
Step 1 of 1: UDP-glucose 6-dehydrogenase (EC 1.1.1.22). Genes: BAZO_00585 (K6DSB4)
  UDP-alpha-D-glucose + 2 NAD(+) + H2O = UDP-alpha-D-glucuronate + 2 NADH + 3 H(+) [RHEA:23596]
